Organism: Pisum sativum
Source: MapMan bin assignment (PLAZA 5.0)

Genes assigned to this bin (1):
- Psat7g186640

MapMan bin: Photosynthesis > photophosphorylation > photosystem I > PS-I complex > component PsaO
Identifier: 1.1.4.2.15
Parent bin: Photosynthesis > photophosphorylation > photosystem I > PS-I complex
